Phytohormone action > ethylene > biosynthesis > regulatory substrate adaptor of CUL3-BTB E3 ubiquitin ligase (ETO)
Zostera marina, MapMan bin assignment (PLAZA 5.0)

Identifier: 11.5.1.3
Parent bin: Phytohormone action > ethylene > biosynthesis

Genes assigned to this bin (2):
- Zosma01g20720
- Zosma05g28550
